Isoleucine, leucine, valine biosynthesis in Thaumasiovibrio subtropicus C4V358

Genome GCF_019703835.1 (Gammaproteobacteria); 11 of 11 orthologous groups present.

- IlvA, Threonine deaminase (COG1171; EC 4.3.1.19): TSUB_RS16225 (WP_087023619.1, 516 aa)
- IlvB, Acetolactate synthase large subunit (COG0028; EC 2.2.1.6): TSUB_RS01750 (WP_087018054.1, 572 aa), TSUB_RS16205 (WP_087023611.1, 548 aa)
- IlvH, Acetolactate synthase small subunit (COG0440; EC 2.2.1.6): TSUB_RS01755 (WP_087018052.1, 166 aa)
- IlvC, Ketol-acid reductoisomerase (COG0059; EC 1.1.1.86): TSUB_RS16015 (WP_087024731.1, 494 aa)
- IlvD, Dihydroxyacid dehydratase (COG0129; EC 4.2.1.9): TSUB_RS16220 (WP_087023617.1, 613 aa), TSUB_RS17575 (WP_087018227.1, 598 aa)
- LeuA, Isopropylmalate synthase (COG0119; EC 2.3.3.13): TSUB_RS01720 (WP_087025303.1, 518 aa), TSUB_RS06695 (WP_087018664.1, 308 aa), TSUB_RS24440 (WP_159065002.1, 294 aa)
- LeuC, 3-isopropylmalate dehydratase large subunit (COG0065; EC 4.2.1.33): TSUB_RS01710 (WP_087025309.1, 466 aa)
- LeuD, 3-isopropylmalate dehydratase small subunit (COG0066; EC 4.2.1.33): TSUB_RS01705 (WP_087025312.1, 200 aa)
- IlvE, Branched-chain amino acid aminotransferase (COG0115; EC 2.6.1.42): TSUB_RS05450 (WP_087018163.1, 273 aa), TSUB_RS16215 (WP_087023615.1, 314 aa), TSUB_RS18100 (WP_087016451.1, 274 aa)
- AspB, Alanine aminotransferase (COG0436; EC 2.6.1.2): TSUB_RS11770 (WP_087016479.1, 404 aa)
- TyrB, Aromatic amino acid transferase (COG1448; EC 2.6.1.57): TSUB_RS05580 (WP_087018810.1, 396 aa), TSUB_RS18720 (WP_087018976.1, 393 aa)
